Lipopolysaccharide biosynthesis in Pseudomonas jessenii

Class: Bacterial outer membrane biogenesis. Proteins placed by automatic annotation (unreviewed entries).

Member: 3-deoxy-8-phosphooctulonate synthase (EC 2.5.1.55). Genes: kdsA (SAMN04490187_2116, A0A231GJF4), kdsA (FHG55_22050, A0A5C4KUU7)
  D-arabinose 5-phosphate + phosphoenolpyruvate + H2O = 3-deoxy-alpha-D-manno-2-octulosonate-8-phosphate + phosphate [RHEA:14053]
Member: UDP-glucuronic acid oxidase (UDP-4-keto-hexauronic acid decarboxylating) (EC 1.1.1.305); UDP-4-amino-4-deoxy-L-arabinose formyltransferase (EC 2.1.2.13). Genes: arnA (FHG55_06430, A0A5C4L4G0)
  UDP-alpha-D-glucuronate + NAD(+) = UDP-beta-L-threo-pentopyranos-4-ulose + CO2 + NADH [RHEA:24702]
  UDP-4-amino-4-deoxy-beta-L-arabinose + (6R)-10-formyltetrahydrofolate = UDP-4-deoxy-4-formamido-beta-L-arabinose + (6S)-5,6,7,8-tetrahydrofolate + H(+) [RHEA:24706]
Member: UDP-4-amino-4-deoxy-L-arabinose aminotransferase (EC 2.6.1.87). Genes: arnB (FHG55_06420, A0A5C4L236)
  UDP-4-amino-4-deoxy-beta-L-arabinose + 2-oxoglutarate = UDP-beta-L-threo-pentopyranos-4-ulose + L-glutamate [RHEA:24710]
Member: undecaprenyl-phosphate 4-deoxy-4-formamido-L-arabinose transferase (EC 2.4.2.53). Genes: arnC (FHG55_06425, A0A5C4L3V7)
  UDP-4-deoxy-4-formamido-beta-L-arabinose + di-trans,octa-cis-undecaprenyl phosphate = 4-deoxy-4-formamido-alpha-L-arabinopyranosyl di-trans,octa-cis-undecaprenyl phosphate + UDP [RHEA:27722]
Member: 4-deoxy-4-formamido-L-arabinose-phosphoundecaprenol deformylase (EC 3.5.1.n3). Genes: arnD (FHG55_06435, A0A5C4L339)
  4-deoxy-4-formamido-alpha-L-arabinopyranosyl di-trans,octa-cis-undecaprenyl phosphate + H2O = 4-amino-4-deoxy-alpha-L-arabinopyranosyl di-trans,octa-cis-undecaprenyl phosphate + formate [RHEA:27734]
Member: Kdo2-lipid IVA acyltransferase (EC 2.3.1.241). Genes: lpxL (SAMN04490187_2714, A0A231GN84), lpxL (FHG55_23300, A0A5C4KSP6)
  an alpha-Kdo-(2->4)-alpha-Kdo-(2->6)-lipid IVA + a fatty acyl-[ACP] = an alpha-Kdo-(2->4)-alpha-Kdo-(2->6)-(acyl)-lipid IVA + holo-[ACP] [RHEA:69396]
Other members. Genes: arnF (FHG55_06450, A0A5C4L1R5), arnE (FHG55_06445, A0A5C4L2G9)
